RNA processing > pre-RNA splicing > U2-type-intron-specific major spliceosome > U2 small nuclear ribonucleoprotein particle (snRNP) > splicing factor 3A complex > component SF3A3
Manihot esculenta, MapMan bin assignment (MapMan store resource 540)

Identifier: 16.1.1.2.3.3
Parent bin: RNA processing > pre-RNA splicing > U2-type-intron-specific major spliceosome > U2 small nuclear ribonucleoprotein particle (snRNP) > splicing factor 3A complex

Genes assigned to this bin (1):
- LOC110617459 (splicing factor SF3a60 homolog)
